# Protein modification > protein folding

Organism: Anthoceros agrestis
Source: MapMan bin assignment (PLAZA 5.0)

Protein modification > protein folding > protein folding catalyst (Cyclophilin) (15):
- AagrBONN_evm.TU.Sc2ySwM_228.3582
- AagrBONN_evm.TU.Sc2ySwM_228.5807
- AagrBONN_evm.TU.Sc2ySwM_344.1463
- AagrBONN_evm.TU.Sc2ySwM_368.1753
- AagrBONN_evm.TU.Sc2ySwM_344.3294
- AagrBONN_evm.TU.Sc2ySwM_228.5575
- AagrBONN_evm.TU.Sc2ySwM_117.389
- AagrBONN_evm.TU.Sc2ySwM_117.1601
- AagrBONN_evm.TU.Sc2ySwM_117.3441
- AagrBONN_evm.TU.Sc2ySwM_368.370
- AagrBONN_evm.TU.Sc2ySwM_368.2738
- AagrBONN_evm.TU.Sc2ySwM_368.1871
- AagrBONN_evm.TU.Sc2ySwM_117.2587
- AagrBONN_evm.TU.Sc2ySwM_228.584
- AagrBONN_evm.TU.Sc2ySwM_362.2334

Protein modification > protein folding > protein folding catalyst (FKBP) (17):
AagrBONN_evm.TU.Sc2ySwM_117.2045, AagrBONN_evm.TU.Sc2ySwM_117.2788, AagrBONN_evm.TU.Sc2ySwM_228.1432, AagrBONN_evm.TU.Sc2ySwM_228.199, AagrBONN_evm.TU.Sc2ySwM_228.2678, AagrBONN_evm.TU.Sc2ySwM_228.5704, AagrBONN_evm.TU.Sc2ySwM_228.5810, AagrBONN_evm.TU.Sc2ySwM_228.5812, AagrBONN_evm.TU.Sc2ySwM_340.172, AagrBONN_evm.TU.Sc2ySwM_344.1577, AagrBONN_evm.TU.Sc2ySwM_344.182, AagrBONN_evm.TU.Sc2ySwM_344.2066, AagrBONN_evm.TU.Sc2ySwM_344.2743, AagrBONN_evm.TU.Sc2ySwM_344.3862, AagrBONN_evm.TU.Sc2ySwM_362.666, AagrBONN_evm.TU.Sc2ySwM_368.1220, AagrBONN_evm.TU.Sc2ySwM_368.219

Protein modification > protein folding > nascent polypeptide chaperone (TF) (1):
- AagrBONN_evm.TU.Sc2ySwM_228.3732

Protein modification > protein folding > peptidyl-prolyl isomerase (Parvulin) (4):
- AagrBONN_evm.TU.Sc2ySwM_228.632
- AagrBONN_evm.TU.Sc2ySwM_362.586
- AagrBONN_evm.TU.Sc2ySwM_228.1572
- AagrBONN_evm.TU.Sc2ySwM_117.3174

Identifier: 18.13
Parent bin: Protein modification
Child terms with annotated genes: Protein modification > protein folding > protein folding catalyst (Cyclophilin) (15); Protein modification > protein folding > protein folding catalyst (FKBP) (17); Protein modification > protein folding > nascent polypeptide chaperone (TF) (1); Protein modification > protein folding > peptidyl-prolyl isomerase (Parvulin) (4)
